Amino Sugar and Nucleotide Sugar Metabolism II (PW456688)

Organism: Silanimonas lenta DSM 16282
Category: Metabolic
Propagated by homology from PW000887

Compounds and other labels in the diagram
Acetic acid; Adenosine diphosphate; Adenosine triphosphate; ADP-glucose; Ammonium; Chitin; Chitobiose; D-Lactic acid; Galactose 1-phosphate; GDP-4-dehydro-6-deoxy-α-D-mannose; GDP-4-Dehydro-6-L-deoxygalactose; GDP-β-L-fucose; Glucosamine 6-phosphate; Glucose 6-phosphate; Guanosine diphosphate mannose; Guanosine triphosphate; Hydrogen Ion; MurNAc; MurNAc-6-P; N-Acetyl-D-glucosamine; N-Acetyl-D-Glucosamine 6-Phosphate; NADP; NADPH; Pyrophosphate; Starch; Sucrose; UDP-galactose; Uridine diphosphate glucose; Water; α-D-Glucose; α-D-Glucose 1-phosphate; α-D-mannose; α-D-mannose 1-phosphate; α-D-Mannose 6-phosphate; β-D-fructofuranose 6-phosphate

Summary
The synthesis of amino sugars and nucleotide sugars starts with the phosphorylation of N-Acetylmuramic acid (MurNac) through its transport from the periplasmic space to the cytoplasm. Once in the cytoplasm, MurNac and water undergo a reversible reaction through a N-acetylmuramic acid 6-phosphate etherase, producing a D-lactic acid and N-Acetyl-D-Glucosamine 6-phosphate. This latter compound can also be introduced into the cytoplasm through a phosphorylating PTS permase in the inner membrane that allows for the transport of N-Acetyl-D-glucosamine from the periplasmic space. N-Acetyl-D-Glucosamine 6-phosphate can also be obtained from chitin dependent reactions. Chitin is hydrated through a bifunctional chitinase to produce chitobiose. This in turn gets hydrated by a beta-hexosaminidase to produce N-acetyl-D-glucosamine. The latter undergoes an atp dependent phosphorylation leading to the production of N-Acetyl-D-Glucosamine 6-phosphate. N-Acetyl-D-Glucosamine 6-phosphate is then be deacetylated in order to produce Glucosamine 6-phosphate through a N-acetylglucosamine-6-phosphate deacetylase. This compound can either be isomerized or deaminated into Beta-D-fructofuranose 6-phosphate through a glucosamine-fructose-6-phosphate aminotransferase and a glucosamine-6-phosphate deaminase respectively. Glucosamine 6-phosphate undergoes a reversible reaction to glucosamine 1 phosphate through a phosphoglucosamine mutase. This compound is then acetylated through a bifunctional protein glmU to produce a N-Acetyl glucosamine 1-phosphate. N-Acetyl glucosamine 1-phosphate enters the nucleotide sugar synthesis by reacting with UTP and hydrogen ion through a bifunctional protein glmU releasing pyrophosphate and a Uridine diphosphate-N-acetylglucosamine.This compound can either be isomerized into a UDP-N-acetyl-D-mannosamine or undergo a reaction with phosphoenolpyruvic acid through UDP-N-acetylglucosamine 1-carboxyvinyltransferase releasing a phosphate and a UDP-N-Acetyl-alpha-D-glucosamine-enolpyruvate. UDP-N-acetyl-D-mannosamine undergoes a NAD dependent dehydrogenation through a UDP-N-acetyl-D-mannosamine dehydrogenase, releasing NADH, a hydrogen ion and a UDP-N-Acetyl-alpha-D-mannosaminuronate, This compound is then used in the production of enterobacterial common antigens. UDP-N-Acetyl-alpha-D-glucosamine-enolpyruvate is reduced through a NADPH dependent UDP-N-acetylenolpyruvoylglucosamine reductase, releasing a NADP and a UDP-N-acetyl-alpha-D-muramate. This compound is involved in the D-glutamine and D-glutamate metabolism.